L-arginine biosynthesis in Corynebacterium jeikeium K411

Class: Amino-acid biosynthesis. Proteins placed by automatic annotation (unreviewed entries).

Sub-pathway: N(2)-acetyl-L-ornithine from L-glutamate
Step 3 of 4: N-acetyl-gamma-glutamyl-phosphate reductase (EC 1.2.1.38). Genes: argC (jk0841, Q4JW04)
  N-acetyl-L-glutamate 5-semialdehyde + phosphate + NADP(+) = N-acetyl-L-glutamyl 5-phosphate + NADPH + H(+) [RHEA:21588]
Step 4 of 4: acetylornithine transaminase (EC 2.6.1.11). Genes: argD (jk0844, Q4JW01)
  N(2)-acetyl-L-ornithine + 2-oxoglutarate = N-acetyl-L-glutamate 5-semialdehyde + L-glutamate [RHEA:18049]

Sub-pathway: carbamoyl phosphate from bicarbonate
Step 1 of 1: carbamoyl-phosphate synthase (glutamine-hydrolyzing) (EC 6.3.5.5). Genes: carA (jk1023, Q4JVH0)
  hydrogencarbonate + L-glutamine + 2 ATP + H2O = carbamoyl phosphate + L-glutamate + 2 ADP + phosphate + 2 H(+) [RHEA:18633]
  L-glutamine + H2O = L-glutamate + NH4(+) [RHEA:15889]
Step 1 of 1: carbamoyl-phosphate synthase (glutamine-hydrolyzing) (EC 6.3.5.5); carbamoyl-phosphate synthase (ammonia) (EC 6.3.4.16). Genes: carB (jk1022, Q4JVH1)
  hydrogencarbonate + L-glutamine + 2 ATP + H2O = carbamoyl phosphate + L-glutamate + 2 ADP + phosphate + 2 H(+) [RHEA:18633]
  hydrogencarbonate + NH4(+) + 2 ATP = carbamoyl phosphate + 2 ADP + phosphate + 2 H(+) [RHEA:18029]

Sub-pathway: L-arginine from L-ornithine and carbamoyl phosphate
Step 1 of 3: ornithine carbamoyltransferase (EC 2.1.3.3). Genes: argF (jk0845, Q4JW00)
  carbamoyl phosphate + L-ornithine = L-citrulline + phosphate + H(+) [RHEA:19513]

Not placed at a step:
Other members. Genes: argR (jk0846, Q4JVZ9)
